Carbohydrate-active enzymes of one genome, by CAZy family (locus or protein name [GenBank protein]).
Glycoside Hydrolases (GH) in 9 proteins; GlycosylTransferases (GT) in 23 proteins; Carbohydrate Esterases (CE) in 2 proteins; Carbohydrate-Binding Modules (CBM) in 3 proteins

GH3
  MPB2EB_0513 (NagZ) [BBO59397.1]
GH23
  MPB2EB_0072 [BBO58977.1]
  MPB2EB_0138 [BBO59037.1]
GH23+CBM50
  MPB2EB_1457 [BBO60317.1]
GH102
  MPB2EB_0324 [BBO59218.1]
GH103
  MPB2EB_0651 [BBO59531.1]
  MPB2EB_0758 [BBO59634.1]
GHnc
  MPB2EB_0040 [BBO58945.1]
  MPB2EB_0925 [BBO59799.1]
GT2
  MPB2EB_1230 (WbiF) [BBO60092.1]
  MPB2EB_0820 [BBO59696.1]
  MPB2EB_0378 [BBO59266.1]
  MPB2EB_1231 [BBO60093.1]
GT4
  MPB2EB_0361 (WgeD) [BBO59250.1]
  MPB2EB_1274 [BBO60135.1]
  MPB2EB_0442 [BBO59326.1]
GT9
  MPB2EB_1224 (Waac1) [BBO60086.1]
  MPB2EB_1359 (WaaF) [BBO60219.1]
GT19
  MPB2EB_0690 (LpxB) [BBO59569.1]
GT26
  MPB2EB_1167 (WecG) [BBO60031.1]
GT28
  MPB2EB_1423 (MurG) [BBO60283.1]
GT30
  MPB2EB_1223 (WaaA) [BBO60085.1]
GT51
  MPB2EB_0270 [BBO59165.1]
  MPB2EB_1109 [BBO59975.1]
GT56
  MPB2EB_1169 (Wecf_2) [BBO60033.1]
GT83
  MPB2EB_0383 [BBO59271.1]
GT104
  MPB2EB_0515 [BBO59399.1]
  MPB2EB_0519 (fragment) [BBO59403.1]
GT119
  MPB2EB_1424 (FtsW) [BBO60284.1]
  MPB2EB_1627 (RodA) [BBO60483.1]
GT120
  MPB2EB_1168 (Wecf_1) [BBO60032.1]
GT121
  MPB2EB_0821 [BBO59697.1]
CE9
  MPB2EB_1501 [BBO60360.1]
CE11
  MPB2EB_1417 (LpxC) [BBO60277.1]
CBM50
  MPB2EB_0422 [BBO59306.1]
  MPB2EB_0832 [BBO59708.1]

Together, these records describe Mycoavidus sp. B2-EB.